EMBL GEMs Clostridium tetani E88 Massachusetts substr E88: Valine, leucine and isoleucine degradation
Organism: Clostridium tetani E88 Massachusetts substr E88
4 reactions and 1 gene.
The model file names no subsystems; reactions are grouped by the subsystem or pathway that their identifiers have in BiGG, VMH, KEGG or MetaCyc, so a group may be only a fragment of its pathway.

reaction | equation | compartment | EC | gene rule | PMID
ECOAH9ir: 2 Methylprop 2 enoyl CoA  2 Methylbut 2 enoyl CoA | H2O + Trans-2-Methylbut-2-enoyl-CoA <-> (S)-3-Hydroxy-2-methylbutyryl-CoA | cytosol | 4.2.1.17 | - | -
HACD9: 3 hydroxyacyl CoA dehydrogenase  2 Methylacetoacetyl CoA | NAD+ + (S)-3-Hydroxy-2-methylbutyryl-CoA <-> H+ + NADH + 2-Methyl-3-acetoacetyl-CoA | cytosol | 1.1.1.35 | - | -
MACCOAT: 2-Methylacetyl-CoA thiolase | CoA + 2-Methyl-3-acetoacetyl-CoA -> Acetyl-CoA + Propanoyl-CoA | cytosol | 2.3.1.9 | CTC_RS01550 [WP_011098625_1] | -
OIVD3: 2-oxoisovalerate dehydrogenase (acylating; 3-methyl-2-oxopentanoate) | (S)-3-Methyl-2-oxopentanoate + CoA + NAD+ -> CO2 + NADH + 2-Methylbutanoyl-CoA | cytosol | 1.2.1.25 | - | -